Organism: Solanum tuberosum
Source: MapMan bin assignment (Mercator4 v7, UniTato)

Genes assigned to this bin (1):
- Soltu.DM.12G004440

MapMan bin: DNA damage response > homologous recombination repair (HR) > BRCC regulatory holo-complex > BRCA1-A deubiquitination complex > component *(NBA1)
Identifier: 13.4.2.2.3
Parent bin: DNA damage response > homologous recombination repair (HR) > BRCC regulatory holo-complex > BRCA1-A deubiquitination complex
